One subsystem of Path2Models BMID000000141079, a genome-scale metabolic model of Methanocella paludicola (strain DSM 17711 / JCM 13418 / NBRC 101707 / SANAE): 3 reactions and 3 genes.
The model assigns no subsystems; reactions are grouped by the KEGG pathway of their KEGG reaction, so a group may be only a fragment of its pathway. Arrows are two-way because the pipeline did not curate directions.

reaction | equation | compartment | EC | gene rule | PMID
2-phenylacetamide amidohydrolase | H(+) + H2O + 2-phenylacetamide <=> H(+) + NH4(+) + phenylacetate | intracellular | 3.5.1.4 | MCP_RS04820 | -
R05551 | H2O + acrylamide <=> acrylate + NH4(+) | intracellular | 3.5.1.4, 3.5.1.49 | MCP_RS04820 or MetaCyc_GI7G_961_MONOMER | -
4-fumarylacetoacetate fumarylhydrolase | H2O + 4-fumarylacetoacetate(2-) <=> H(+) + acetoacetate + fumarate(2-) | intracellular | 3.7.1.2 | MetaCyc_GI7G_1587_MONOMER | -

Genes: MCP_RS04820, MetaCyc_GI7G_961_MONOMER, MetaCyc_GI7G_1587_MONOMER

Subsystem: Styrene degradation